Pathway: Thiamine metabolism - Geobacter pickeringii
KEGG pathway gpi00730
Organism: Geobacter pickeringii (Prokaryotes > Bacteria > Thermodesulfobacteriota > Geobacter)
The steps and any description are KEGG's general ones. This genome's genes are matched to them by orthology.
Class: Metabolism > Metabolism of cofactors and vitamins

Thiamine biosynthesis, prokaryotes, AIR (+ DXP/tyrosine) => TMP/TPP (module M00127, partly present):
1) Sulfur-carrier protein => Adenylyl-[sulfur-carrier protein]. Reaction R07459. No gene is listed for this step.
2) Adenylyl-[sulfur-carrier protein] => Thiocarboxy-[sulfur-carrier protein]. Reaction R07461. No gene is listed for this step.
3) New starting compound: L-Tyrosine => Iminoglycine. Reaction R10246. No gene is listed for this step.
4) 1-Deoxy-D-xylulose 5-phosphate + Iminoglycine + Thiocarboxy-[sulfur-carrier protein] => 2-[(2R,5Z)-2-Carboxy-4-methylthiazol-5(2H)-ylidene]ethyl phosphate. 1-Deoxy-D-xylulose 5-phosphate + Iminoglycine + Thiocarboxy-[sulfur-carrier protein] <=> 2-[(2R,5Z)-2-Carboxy-4-methylthiazol-5(2H)-ylidene]ethyl phosphate + Sulfur-carrier protein + 2 H2O (R10247, EC 2.8.1.10). Catalysed by thiazole synthase: GPICK_13515.
5) 2-[(2R,5Z)-2-Carboxy-4-methylthiazol-5(2H)-ylidene]ethyl phosphate => 2-(2-Carboxy-4-methylthiazol-5-yl)ethyl phosphate. Reaction R09977. No gene is listed for this step.
6) New starting compound: Aminoimidazole ribotide => 4-Amino-2-methyl-5-(phosphooxymethyl)pyrimidine. Aminoimidazole ribotide + S-Adenosyl-L-methionine <=> 4-Amino-2-methyl-5-(phosphooxymethyl)pyrimidine + 5'-Deoxyadenosine + L-Methionine + Formate + CO (R03472, EC 4.1.99.17). Catalysed by phosphomethylpyrimidine synthase: GPICK_13390.
7) 4-Amino-2-methyl-5-(phosphooxymethyl)pyrimidine => 4-Amino-5-hydroxymethyl-2-methylpyrimidine diphosphate. ATP + 4-Amino-2-methyl-5-(phosphooxymethyl)pyrimidine <=> ADP + 4-Amino-5-hydroxymethyl-2-methylpyrimidine diphosphate (R04509, EC 2.7.4.7). Catalysed by hydroxymethylpyrimidine kinase / phosphomethylpyrimidine kinase / thiamine-phosphate diphosphorylase: GPICK_13385.
8) 4-Amino-5-hydroxymethyl-2-methylpyrimidine diphosphate + 2-(2-Carboxy-4-methylthiazol-5-yl)ethyl phosphate => Thiamin monophosphate. 4-Amino-5-hydroxymethyl-2-methylpyrimidine diphosphate + 2-(2-Carboxy-4-methylthiazol-5-yl)ethyl phosphate <=> Thiamin monophosphate + Diphosphate + CO2 (R10712, EC 2.5.1.3). Catalysed by thiamine-phosphate pyrophosphorylase: GPICK_13520; hydroxymethylpyrimidine kinase / phosphomethylpyrimidine kinase / thiamine-phosphate diphosphorylase: GPICK_13385.
9) Thiamin monophosphate => Thiamin diphosphate. ATP + Thiamin monophosphate <=> ADP + Thiamin diphosphate (R00617, EC 2.7.4.16). Catalysed by thiamine-monophosphate kinase: GPICK_14740.

Thiamine salvage pathway, HMP/HET => TMP (module M00899, partly present):
1) 5-(2-Hydroxyethyl)-4-methylthiazole => 4-Methyl-5-(2-phosphooxyethyl)thiazole. Reaction R04448. No gene is listed for this step.
2) New starting compound: 4-Amino-5-hydroxymethyl-2-methylpyrimidine => 4-Amino-2-methyl-5-(phosphooxymethyl)pyrimidine. ATP + 4-Amino-5-hydroxymethyl-2-methylpyrimidine <=> ADP + 4-Amino-2-methyl-5-(phosphooxymethyl)pyrimidine (R03471, EC 2.7.1.49). Catalysed by hydroxymethylpyrimidine kinase / phosphomethylpyrimidine kinase / thiamine-phosphate diphosphorylase: GPICK_13385.
3) 4-Amino-2-methyl-5-(phosphooxymethyl)pyrimidine => 4-Amino-5-hydroxymethyl-2-methylpyrimidine diphosphate. Reaction R04509 (GPICK_13385), as in step 7 of module M00127.
4) 4-Amino-5-hydroxymethyl-2-methylpyrimidine diphosphate + 4-Methyl-5-(2-phosphooxyethyl)thiazole => Thiamin monophosphate. 4-Amino-5-hydroxymethyl-2-methylpyrimidine diphosphate + 4-Methyl-5-(2-phosphooxyethyl)thiazole <=> Diphosphate + Thiamin monophosphate (R03223, EC 2.5.1.3). Catalysed by thiamine-phosphate pyrophosphorylase: GPICK_13520; hydroxymethylpyrimidine kinase / phosphomethylpyrimidine kinase / thiamine-phosphate diphosphorylase: GPICK_13385.

Further reactions:
- Thiamin diphosphate => Thiamin triphosphate. Thiamin diphosphate + ADP <=> Thiamin triphosphate + AMP (R11319, EC 2.7.4.3). Catalysed by adenylate kinase: GPICK_03425.
- D-Glyceraldehyde 3-phosphate + Pyruvate => 1-Deoxy-D-xylulose 5-phosphate. Pyruvate + D-Glyceraldehyde 3-phosphate <=> 1-Deoxy-D-xylulose 5-phosphate + CO2 (R05636, EC 2.2.1.7). Catalysed by 1-deoxy-D-xylulose-5-phosphate synthase: GPICK_04075, GPICK_07275.
- [Enzyme]-cysteine + L-Cysteine => [Enzyme]-S-sulfanylcysteine. [Enzyme]-cysteine + L-Cysteine <=> [Enzyme]-S-sulfanylcysteine + L-Alanine (R07460, EC 2.8.1.7). Catalysed by cysteine desulfurase: GPICK_01155, GPICK_03805, GPICK_10945.
